Purine metabolism in unclassified Bacteroides (metagenomic species pangenome msp_0293)
Subsystem of Gut microbiome atlas model msp_0293, a genome-scale metabolic model of unclassified Bacteroides (metagenomic species pangenome msp_0293). It holds 71 reactions.
The model file names no subsystems; reactions are grouped by the subsystem or pathway that their identifiers have in BiGG, VMH, KEGG or MetaCyc, so a group may be only a fragment of its pathway.

- H2O + ATP => ADP + Phosphate + H+ in the cytosol. ATP phosphohydrolase (protein-secreting) (EC 3.6.1.3, 3.6.1.5, 3.6.1.8, 3.6.1.15, 3.6.3.1, 3.6.3.2, 3.6.3.3, 3.6.3.4, 3.6.3.5, 3.6.3.6, 3.6.3.7, 3.6.3.8, 3.6.3.9, 3.6.3.10, 3.6.3.11, 3.6.3.12, 3.6.3.14, 3.6.3.15, 3.6.3.16, 3.6.3.17, 3.6.3.18, 3.6.3.19, 3.6.3.20, 3.6.3.21, 3.6.3.22, 3.6.3.23, 3.6.3.24, 3.6.3.25, 3.6.3.26, 3.6.3.27, 3.6.3.28, 3.6.3.29, 3.6.3.30, 3.6.3.31, 3.6.3.32, 3.6.3.33, 3.6.3.34, 3.6.3.35, 3.6.3.36, 3.6.3.37, 3.6.3.38, 3.6.3.39, 3.6.3.40, 3.6.3.41, 3.6.3.42, 3.6.3.43, 3.6.3.44, 3.6.3.46, 3.6.3.47, 3.6.3.48, 3.6.3.49, 3.6.3.50, 3.6.3.51, 3.6.3.52, 3.6.3.53, 3.6.4.1, 3.6.4.2, 3.6.4.3, 3.6.4.4, 3.6.4.5, 3.6.4.6, 3.6.4.7, 3.6.4.8, 3.6.4.9, 3.6.4.10, 3.6.4.11, 3.6.1.-), no gene assigned.
- H2O + ATP => PPi + AMP in the cytosol. ATP pyrophosphohydrolase (EC 3.6.1.8), no gene assigned.
- ATP => PPi + cAMP in the cytosol. ATP pyrophosphate-lyase (cyclizing) (EC 4.6.1.1), no gene assigned.
- H2O + cAMP => AMP in the cytosol. Adenosine 3',5'-phosphate 5'-nucleotidohydrolase (EC 3.1.4.17), no gene assigned.
- ATP + AMP <=> 2 ADP in the cytosol. ATP:AMP phosphotransferase (EC 2.7.4.3), no gene assigned.
- H2O + AMP <=> ribose-5-phosphate + Adenine in the cytosol. AMP phosphoribohydrolase (EC 3.2.2.4), no gene assigned.
- PRPP + Adenine => PPi + AMP in the cytosol. AMP:pyrophosphate phosphoribosyltransferase (EC 2.4.2.7, 2.4.2.8), no gene assigned.
- Phosphate + H+ + Adenosine <=> Adenine + Ribose 1-phosphate in the cytosol. Adenosine:orthophosphate ribosyltransferase (EC 2.4.2.1), no gene assigned.
- Phosphate + H+ + Deoxyadenosine <=> Adenine + deoxyribose-1-phosphate in the cytosol. Deoxyadenosine:orthophosphate ribosyltransferase (EC 2.4.2.1, 2.4.2.4), no gene assigned.
- Phosphate + H+ + Deoxyguanosine <=> Guanine + deoxyribose-1-phosphate in the cytosol. Deoxyguanosine:orthophosphate ribosyltransferase (EC 2.4.2.1, 2.4.2.4), no gene assigned.
- PRPP + Guanine => PPi + GMP in the cytosol. GMP:pyrophosphate phosphoribosyltransferase (EC 2.4.2.7, 2.4.2.8, 2.4.2.22), no gene assigned.
- ATP + GMP <=> ADP + GDP in the cytosol. ATP:(d)GMP phosphotransferase (EC 2.7.4.8), no gene assigned.
- H2O + GMP => Phosphate + H+ + Guanosine in the cytosol. Guanosine 5'-monophosphate phosphohydrolase (EC 3.1.3.5, 3.1.3.5), no gene assigned.
- Phosphate + H+ + Guanosine <=> Guanine + Ribose 1-phosphate in the cytosol. guanosine:orthophosphate ribosyltransferase (EC 2.4.2.1, 2.4.2.15), no gene assigned.
- H2O + H+ + Guanine => NH3 + XAN in the cytosol. Guanine aminohydrolase (EC 3.5.4.3), no gene assigned.
- PRPP + XAN => PPi + XMP in the cytosol. XMP:pyrophosphate phosphoribosyltransferase (EC 2.4.2.22, 2.4.2.8), no gene assigned.
- H2O + NAD + IMP <=> NADH + H+ + XMP in the cytosol. IMP:NAD+ oxidoreductase (EC 1.1.1.205), no gene assigned.
- ATP + NH3 + XMP <=> PPi + AMP + H+ + GMP in the cytosol. Xanthosine-5'-phosphate:ammonia ligase (AMP-forming) (EC 6.3.4.1, 6.3.5.2), no gene assigned.
- H2O + ATP + L-Glutamine + XMP => PPi + AMP + L-Glutamate + H+ + GMP in the cytosol. Xanthosine-5'-phosphate:L-glutamine amido-ligase (AMP-forming) (EC 6.3.5.2), no gene assigned.
- H2O + XMP => Phosphate + H+ + Xanthosine in the cytosol. Xanthosine 5'-phosphate phosphohydrolase (EC 3.1.3.5, 3.1.3.5), no gene assigned.
- Phosphate + H+ + Xanthosine <=> XAN + Ribose 1-phosphate in the cytosol. Xanthosine:orthophosphate ribosyltransferase (EC 2.4.2.1), no gene assigned.
- Phosphate + H+ + Inosine <=> HYXN + Ribose 1-phosphate in the cytosol. inosine:orthophosphate ribosyltransferase (EC 2.4.2.1, 2.4.2.15), no gene assigned.
- PRPP + HYXN => PPi + IMP in the cytosol. IMP:pyrophosphate phosphoribosyltransferase (EC 2.4.2.8), no gene assigned.
- H2O + IMP => Phosphate + H+ + Inosine in the cytosol. Inosine 5'-monophosphate phosphohydrolase (EC 3.1.3.5, 3.1.3.5), no gene assigned.
- H2O + IMP <=> FAICAR in the cytosol. IMP 1,2-hydrolase (decyclizing) (EC 3.5.4.10), no gene assigned.
- GTP + L-Aspartate + IMP <=> Phosphate + GDP + 2 H+ + Adenylosuccinate in the cytosol. IMP:L-aspartate ligase (GDP-forming) (EC 6.3.4.4), no gene assigned.
- Adenylosuccinate <=> AMP + Fumarate in the cytosol. N6-(1,2-Dicarboxyethyl)AMP AMP-lyase (EC 4.3.2.2), no gene assigned.
- SAICAR <=> Fumarate + AICAR in the cytosol. 1-(5'-Phosphoribosyl)-5-amino-4-(N-succinocarboxamide)-imidazole (EC 4.3.2.2), no gene assigned.
- 10-Formyltetrahydrofolate + AICAR => Tetrahydrofolate + FAICAR in the cytosol. 10-Formyltetrahydrofolate:5'-phosphoribosyl-5-amino-4- (EC 2.1.2.3), no gene assigned.
- Phosphate + H+ + Deoxyinosine <=> HYXN + deoxyribose-1-phosphate in the cytosol. Deoxyinosine:orthophosphate ribosyltransferase (EC 2.4.2.1, 2.4.2.4), no gene assigned.
- H2O + AMP => Phosphate + H+ + Adenosine in the cytosol. Adenosine 5'-monophosphate phosphohydrolase (EC 3.1.3.5, 3.1.3.5), no gene assigned.
- ATP + Adenosine => ADP + AMP in the cytosol. ATP:adenosine 5'-phosphotransferase (EC 2.7.1.20, 2.7.1.74), no gene assigned.
- H2O + ApppA => ADP + AMP in the cytosol. P1,P3-Bis(5'-adenosyl) triphosphate adenylohydrolase (EC 3.6.1.29), no gene assigned.
- ATP + GDP <=> ADP + GTP in the cytosol. ATP:nucleoside-diphosphate phosphatransferase (EC 2.7.4.6), no gene assigned.
- ATP + NDP <=> ADP + NTP in the cytosol. ATP:nucleoside-diphosphate phosphatransferase (EC 2.7.4.6), no gene assigned.
- H2O + GTP => PPi + GMP in the cytosol. Guanosine 5'-triphosphate pyrophosphohydrolase (EC 3.6.1.8, 3.6.1.19), no gene assigned.
- ATP + GTP => AMP + Guanosine 5'-triphosphate,3'-diphosphate in the cytosol. ATP:GTP 3'-pyrophosphotransferase (EC 2.7.6.5), no gene assigned.
- H2O + Guanosine 5'-triphosphate,3'-diphosphate => Phosphate + H+ + Guanosine 3',5'-bis(diphosphate) in the cytosol. Guanosine 3'-diphosphate 5'-triphosphate 5'-phosphohydrolase (EC 3.6.1.11, 3.6.1.40), no gene assigned.
- GDP + Phosphoenolpyruvate => Pyruvate + GTP in the cytosol. GTP:pyruvate O2-phosphotransferase (EC 2.7.1.40), no gene assigned.
- GTP => PPi + cGMP in the cytosol. GTP pyrophosphate-lyase (cyclizing) (EC 4.6.1.1, 4.6.1.2), no gene assigned.
- ATP + IDP <=> ADP + ITP in the cytosol. ATP:nucleoside-diphosphate phosphatransferase (EC 2.7.4.6), no gene assigned.
- H2O + ITP => PPi + IMP in the cytosol. Inosine 5'-triphosphate pyrophosphohydrolase (EC 3.6.1.8, 3.6.1.19), no gene assigned.
- H2O + ADPribose => AMP + ribose-5-phosphate in the cytosol. ADPribose ribophosphohydrolase (EC 3.6.1.13), no gene assigned.
- H2O + L-Glutamine + PRPP => PPi + L-Glutamate + 5-Phosphoribosylamine in the cytosol. 5-Phosphoribosylamine:pyrophosphate phosphoribosyltransferase (EC 2.4.2.14), no gene assigned.
- ATP + Glycine + 5-Phosphoribosylamine => ADP + Phosphate + H+ + GAR in the cytosol. 5-Phospho-D-ribosylamine:glycine ligase (ADP-forming) (EC 6.3.4.13), no gene assigned.
- 10-Formyltetrahydrofolate + GAR => H+ + Tetrahydrofolate + N-Formyl-GAR in the cytosol. 10-Formyltetrahydrofolate:5'-phosphoribosylglycinamide (EC 2.1.2.2), no gene assigned.
- H2O + ATP + L-Glutamine + N-Formyl-GAR => ADP + Phosphate + L-Glutamate + H+ + 5'-Phosphoribosylformylglycinamidine in the cytosol. 5'-Phosphoribosylformylglycinamide:L-glutamine amido-ligase (EC 6.3.5.3), no gene assigned.
- ATP + 5'-Phosphoribosylformylglycinamidine <=> ADP + Phosphate + H+ + AIR in the cytosol. 2-(Formamido)-N1-(5-phosphoribosyl)acetamidine cyclo-ligase (EC 6.3.3.1), no gene assigned.
- H2O + 2 H+ + Allantoate => CO2 + NH3 + Ureidoglycine in the cytosol. allantoate amidinohydrolase (decarboxylating) (EC 3.5.3.9), no gene assigned.
- H2O + XTP => PPi + XMP in the cytosol. XTP pyrophosphohydrolase (EC 3.6.1.19), no gene assigned.
- ATP + dIDP <=> ADP + dITP in the cytosol. ATP:nucleoside-diphosphate phosphatransferase (EC 2.7.4.6), no gene assigned.
- H2O + dITP => PPi + dIMP in the cytosol. 2'-Deoxyinosine-5'-triphosphate pyrophosphohydrolase (EC 3.6.1.19), no gene assigned.
- H2O + 2',3'-Cyclic AMP => 3'-AMP in the cytosol. 2',3'-Cyclic AMP 3'-nucleotidohydrolase (EC 3.1.4.16), no gene assigned.
- H2O + 3'-AMP => Phosphate + H+ + Adenosine in the cytosol. 3'-Adenosine monophosphate phosphohydrolase (EC 3.1.3.6), no gene assigned.
- PRPP + 5-Amino-4-imidazolecarboxyamide => PPi + AICAR in the cytosol. 1-(5'-Phosphoribosyl)-5-amino-4-imidazolecarboxamide:pyrophosphate (EC 2.4.2.7), no gene assigned.
- ATP + L-Aspartate + 5'-Phosphoribosyl-4-carboxy-5-aminoimidazole => ADP + Phosphate + 2 H+ + SAICAR in the cytosol. 1-(5-Phosphoribosyl)-5-amino-4-carboxyimidazole:L-aspartate ligase (EC 6.3.2.6), no gene assigned.
- H2O + 2',3'-Cyclic GMP => Gp in the cytosol. 2',3'-Cyclic GMP 3'-nucleotidohydrolase (EC 3.1.4.16), no gene assigned.
- H2O + Gp => Phosphate + H+ + Guanosine in the cytosol. Guanosine 3'-phosphate phosphohydrolase (EC 3.1.3.6), no gene assigned.
- H2O + 5-Hydroxyisourate => H+ + 5-Hydroxy-2-oxo-4-ureido-2,5-dihydro-1H-imidazole-5-carboxylate in the cytosol. 5-Hydroxyisourate amidohydrolase (EC 3.5.2.17), no gene assigned.
- 5'-Phosphoribosyl-4-carboxy-5-aminoimidazole => H+ + 5-phosphoribosyl-5-carboxyaminoimidazole in the cytosol. 5-carboxyamino-1-(5-phospho-D-ribosyl)imidazole carboxymutase (EC 5.4.99.18), no gene assigned.
- GDP + trdrd => H2O + dGDP + trdox in the cytosol. Ribonucleotide reductase: GDP (EC 1.17.4.1), no gene assigned.
- ATP + dGDP <=> ADP + dGTP in the cytosol. ATP:nucleoside-diphosphate phosphatransferase (EC 2.7.4.6), no gene assigned.
- H2O + dGTP => PPi + dGMP in the cytosol. 2'-Deoxyguanosine 5'-triphosphate pyrophosphohydrolase (EC 3.6.1.19), no gene assigned.
- H2O + dGMP => Phosphate + H+ + Deoxyguanosine in the cytosol. 2'-Deoxyguanosine 5'-monophosphate phosphohydrolase (EC 3.1.3.5, 3.1.3.5), no gene assigned.
- H+ + Deoxyguanosine + Triphosphate => H2O + dGTP in the cytosol. dGTP triphosphohydrolase (EC 3.1.5.1), no gene assigned.
- ATP + dGMP <=> ADP + dGDP in the cytosol. ATP:(d)GMP phosphotransferase (EC 2.7.4.12, 2.7.4.8), no gene assigned.
- Phosphoenolpyruvate + dGDP => Pyruvate + dGTP in the cytosol. dATP:pyruvate O2-phosphotransferase (EC 2.7.1.40), no gene assigned.
- GTP + trdrd => H2O + dGTP + trdox in the cytosol. Ribonucleotide reductase: GTP (EC 1.17.4.2), no gene assigned.
- H2O + 3-phosphoadenylylsulfate => Adenosine 3-5-bisphosphate + Sulfate + H+ in the cytosol. 3'-Phosphoadenylylsulfate nucleotidohydrolase (EC 3.6.1.9, 3.6.2.2), no gene assigned.
- ATP + Sulfate + H+ => PPi + APS in the cytosol. ATP:sulfate adenylyltransferase (EC 2.7.7.4), no gene assigned.
- ATP + APS => ADP + 3-phosphoadenylylsulfate in the cytosol. ATP:adenylylsulfate 3'-phosphotransferase (EC 2.7.1.25), no gene assigned.